# O-Antigen repeat unit biosynthesis - Rouxiella sp. WC2420
KEGG pathway rou00542
Organism: Rouxiella sp. WC2420 (Prokaryotes > Bacteria > Enterobacteria > Rouxiella)
Derived from the reference map by orthology, which does not show that the pathway is active here.
Only part of this genome's gene assignments is listed here.
Class: Metabolism > Glycan biosynthesis and metabolism

[Genes]
  wecA (AB3G37_23335): UDP-GlcNAc:undecaprenyl-phosphate/decaprenyl-phosphate GlcNAc-1-phosphate transferase [K02851; EC 2.7.8.33, 2.7.8.35]
